KBase model GCF_001511815.1: Benzoate degradation
Organism: Streptomyces reticuli
6 reactions and 10 genes.
The model file names no subsystems; reactions are grouped by the subsystem or pathway that their identifiers have in BiGG, VMH, KEGG or MetaCyc, so a group may be only a fragment of its pathway.

reaction | equation | compartment | EC | gene rule | PMID
(S)-3-Hydroxybutanoyl-CoA:NADP+ oxidoreductase | NADP + (S)-3-Hydroxybutyryl-CoA <-> NADPH + H+ + Acetoacetyl-CoA | cytosol | 1.1.1.157 | TUE45_RS28865 and TUE45_RS09985 and TUE45_RS34850 | -
Protocatechuate:oxygen 3,4-oxidoreductase (decyclizing) | O2 + Protocatechuate -> 2 H+ + 3-Carboxy-cis,cis-muconate | cytosol | 1.13.11.3 | TUE45_RS35705 or TUE45_RS35710 | -
2-Carboxy-2,5-dihydro-5-oxofuran-2-acetate lyase (decyclizing) | 4-Carboxymuconolactone <-> H+ + 3-Carboxy-cis,cis-muconate | cytosol | 5.5.1.2 | TUE45_RS35700 | -
4-Carboxymuconolactone carboxy-lyase | H+ + 4-Carboxymuconolactone -> CO2 + 3-oxoadipate-enol-lactone | cytosol | 4.1.1.44 | TUE45_RS35695 | -
4-Carboxymethylbut-3-en-4-olide enol-lactonohydrolase | H2O + 3-oxoadipate-enol-lactone -> H+ + 3-Oxoadipate | cytosol | 3.1.1.24 | TUE45_RS31530 and TUE45_RS34505 and TUE45_RS35695 | -
4-oxalocrotonate tautomerase | 2-Hydroxymuconate -> 4-Oxalocrotonate | cytosol | 5.3.2.-, 5.3.2.6 | TUE45_RS05165 | -